Peptidoglycan recycling in Shewanella algae

Class: Cell wall biogenesis. Proteins placed by automatic annotation (unreviewed entries).

Member: anhydro-N-acetylmuramic acid kinase (EC 2.7.1.170). Genes: anmK (NCTC10738_02872, A0A380AJ04)
  1,6-anhydro-N-acetyl-beta-muramate + ATP + H2O = N-acetyl-D-muramate 6-phosphate + ADP + H(+) [RHEA:24952]
Member: UDP-N-acetylmuramate L-alanyl-gamma-D-glutamyl-meso-2,6-diaminoheptanedioate ligase (EC 6.3.2.45). Genes: mpl (NCTC10738_00630, A0A379YWH3)
  UDP-N-acetyl-alpha-D-muramate + L-alanyl-gamma-D-glutamyl-meso-2,6-diaminopimelate + ATP = UDP-N-acetyl-alpha-D-muramoyl-L-alanyl-gamma-D-glutamyl-meso-2,6-diaminopimelate + ADP + phosphate + H(+) [RHEA:29563]
Other members. Genes: nagZ (NCTC10738_03293, A0A380BI56)
